N(7)-methylguanine-tRNA biosynthesis in Bacillus spizizenii TU-B-10

Class: tRNA modification. Proteins placed by automatic annotation (unreviewed entries).

Member: tRNA (guanine(46)-N(7))-methyltransferase (EC 2.1.1.33). Genes: trmB (GYO_3238, G4NZL1)
  guanosine(46) in tRNA + S-adenosyl-L-methionine = N(7)-methylguanosine(46) in tRNA + S-adenosyl-L-homocysteine [RHEA:42708]
